EMBL GEMs Devosia epidermidihirudinis E84: Glycolysis / Gluconeogenesis
Organism: Devosia epidermidihirudinis E84
17 reactions and 25 genes.
The model file names no subsystems; reactions are grouped by the subsystem or pathway that their identifiers have in BiGG, VMH, KEGG or MetaCyc, so a group may be only a fragment of its pathway.

1. Enolase, EC 4.2.1.11
   D-Glycerate 2-phosphate <=> H2O + Phosphoenolpyruvate  (cytosol)
   Genes: WP_046138517.1 or WP_046139449.1

2. Pyruvate kinase, EC 2.7.1.40
   ADP + H+ + Phosphoenolpyruvate => ATP + Pyruvate  (cytosol)
   Genes: WP_046138082.1 or WP_046139989.1

3. Fructose-bisphosphatase, EC 3.1.3.11
   D-Fructose 1,6-bisphosphate + H2O => D-Fructose 6-phosphate + Phosphate  (cytosol)
   Genes: WP_046138014.1 or WP_046138175.1 or WP_046138832.1

4. Glucose 6 phosphate isomerase, EC 5.3.1.9
   Beta D glucose 6 phosphate <=> D-Fructose 6-phosphate  (cytosol)
   Genes: WP_046138337.1

5. Glucose-6-phosphate isomerase, EC 5.3.1.9
   D-Glucose 6-phosphate <=> D-Fructose 6-phosphate  (cytosol)
   Genes: WP_046138337.1

6. Hexokinase (D-glucose:ATP), EC 2.7.1.2
   ATP + D-Glucose => ADP + D-Glucose 6-phosphate + H+  (cytosol)
   Genes: WP_046137364.1 or WP_046138579.1 or WP_046139252.1 or WP_082092683.1

7. PEPCK re, EC 4.1.1.32
   GTP + Oxaloacetate => CO2 + GDP + Phosphoenolpyruvate  (cytosol)
   Genes: WP_052726453.1

8. Phosphoglycerate mutase, EC 5.4.2.12
   D-Glycerate 2-phosphate <=> 3-Phospho-D-glycerate  (cytosol)
   Genes: WP_046137747.1 or WP_046139079.1 or WP_046139531.1

9. Phosphoglycerate kinase, EC 2.7.2.3
   3-Phospho-D-glycerate + ATP <=> 3-Phospho-D-glyceroyl phosphate + ADP  (cytosol)
   Genes: WP_046140050.1

10. Glyceraldehyde-3-phosphate dehydrogenase, EC 1.2.1.59
   Glyceraldehyde 3-phosphate + NAD+ + Phosphate <=> 3-Phospho-D-glyceroyl phosphate + H+ + NADH  (cytosol)
   Genes: WP_046140051.1

11. Triose-phosphate isomerase, EC 5.3.1.1
   Dihydroxyacetone phosphate <=> Glyceraldehyde 3-phosphate  (cytosol)
   Genes: WP_046140050.1 or WP_082092529.1

12. 1,4-alpha-glucan branching enzyme (glycogen -> bglycogen), EC 2.4.1.18
   Glycogen => Branching glycogen  (cytosol)
   Genes: WP_082092661.1

13. Glycogen phosphorylase, EC 2.4.1.1
   Branching glycogen + Phosphate => D-Glucose 1-phosphate  (cytosol)
   Genes: WP_046137542.1

14. Glucose-1-phosphate adenylyltransferase, EC 2.7.7.27
   ATP + D-Glucose 1-phosphate + H+ => ADPglucose + Diphosphate  (cytosol)
   Genes: WP_046137622.1 or WP_046139949.1

15. Glycogen synthase (ADPGlc), EC 2.4.1.21
   ADPglucose => ADP + Glycogen + H+  (cytosol)
   Genes: WP_046137623.1

16. Glycogen phosphorylase
   Glycogen + Phosphate => D-Glucose 1-phosphate  (cytosol)
   Genes: WP_046137542.1 or WP_082092661.1

17. Glycogen debranching enzyme (bglycogen -> glycogen), EC 2.4.1.18
   Branching glycogen => Glycogen  (cytosol)
   Genes: WP_046137545.1